EMBL GEMs Oceanibacterium hippocampi CECT 7691: Aromatic Compound degradation
Organism: Oceanibacterium hippocampi CECT 7691
8 reactions and 6 genes.
The model file names no subsystems; reactions are grouped by the subsystem or pathway that their identifiers have in BiGG, VMH, KEGG or MetaCyc, so a group may be only a fragment of its pathway.

1. Benzyl alcohol dehydrogenase (BZALDH), EC 1.1.1.90
   Nicotinamide adenine dinucleotide + Benzyl alcohol <=> H+ + Nicotinamide adenine dinucleotide - reduced + Benzaldehyde  (cytosol)

2. Benzaldehyde dehydrogenase (BZDH), EC 1.2.1.29
   H2O + Nicotinamide adenine dinucleotide + Benzaldehyde => 2 H+ + Nicotinamide adenine dinucleotide - reduced + Benzoate  (cytosol)
   Genes: WP_085882961.1

3. Benzoate CoA ligase (BCOALIG), EC 6.2.1.25
   ATP + Coenzyme A + 4 H+ + Benzoate => AMP + Diphosphate + Benzoyl-CoA  (cytosol)
   Genes: WP_085882761.1

4. Succinyl:benzoate CoA transferase (SUCBZT1)
   4 H+ + Succinyl-CoA + Benzoate <=> Succinate + Benzoyl-CoA  (cytosol)
   Genes: WP_085885192.1

5. Succinyl:4-hydroxybenzoate CoA transferase (SUCBZT2)
   4-Hydroxybenzoate + Succinyl-CoA <=> Succinate + 4 hydroxybenoyl CoA  (cytosol)
   Genes: WP_085885192.1

6. 4-hydroxybenzoylCoA reducatse (4HBZR)
   6 H+ + 4 hydroxybenoyl CoA + Ferredoxin (reduced form 4:2) => H2O + Benzoyl-CoA + Ferredoxin (oxidized form 4:2)  (cytosol)
   Genes: WP_085883898.1 and WP_085884453.1 and WP_085885563.1

7. VNDH 2 (VNDH_2), EC 1.2.1.64
   H2O + Nicotinamide adenine dinucleotide + 4-Hydroxybenzaldehyde => 4-Hydroxybenzoate + 2 H+ + Nicotinamide adenine dinucleotide - reduced  (cytosol)
   Genes: WP_085882961.1

8. 4-hydroxybenzoate--coenzyme A ligase (BCOALIG2), EC 6.2.1.27
   4-Hydroxybenzoate + ATP + Coenzyme A => AMP + Diphosphate + 4 hydroxybenoyl CoA  (cytosol)
   Genes: WP_085882761.1

Genes: WP_085883898.1, WP_085884453.1, WP_085885563.1, WP_085882761.1, WP_085882961.1, WP_085885192.1